Coenzyme metabolism > tetrahydrofolate metabolism > tetrahydrofolate (THF) interconversions > bifunctional 5,10-methylene-THF dehydrogenase and 5,10-methenyl-THF cyclohydrolase
Solanum lycopersicum, MapMan bin assignment (MapMan store resource 539)

Identifier: 7.5.7.2
Parent bin: Coenzyme metabolism > tetrahydrofolate metabolism > tetrahydrofolate (THF) interconversions

Genes assigned to this bin (3):
- LOC101245680 (bifunctional protein FolD 1, mitochondrial)
- LOC101249506 (bifunctional protein FolD 2)
- LOC101258003 (bifunctional protein FolD 4, chloroplastic)
